Organism: Oryza longistaminata

Inferred computationally, by protein orthology, from the curated rice pathway; names of forms and residue numbers follow that pathway's proteins.

Steps in order:

1. Anthranilate synthase
Equation: L-Gln + chorismate → L-Glu + PYR + anthranilate
Location: chloroplast
Catalysed by: anthranilate synthase, anthranilate synthase activity (EC 4.1.3.27)
Where:
  L-Gln = L-glutamine zwitterion
  chorismate = chorismic acid
  L-Glu = L-glutamate(1-)
  PYR = pyruvate
  anthranilate = anthranilic acid
  anthranilate synthase = complex of anthranilate synthase alpha subunit, anthranilate synthase beta subunit
  anthranilate synthase alpha subunit = any of KN538688.1_FG171, KN538833.1_FG020
  anthranilate synthase beta subunit = any of KN539546.1_FG005, KN538930.1_FG016
Followed by: step 2

2. Anthranilate phosphoribosyltransferase
Equation: PRPP + anthranilate → N-(5'-phosphoribosyl)-anthranilate + PPi
Location: chloroplast
Catalysed by: anthranilate phosphoribosyltransferase, anthranilate phosphoribosyltransferase activity (EC 2.4.2.18)
Where:
  PRPP = 5-O-phosphono-alpha-D-ribofuranosyl diphosphate
  N-(5'-phosphoribosyl)-anthranilate = N-(5-phospho-beta-D-ribosyl)anthranilic acid
  anthranilate phosphoribosyltransferase = any of KN538736.1_FG010, AMDW01040903.1_FG001
Followed by: step 3

3. Phosphoribosylanthranilate isomerase
Equation: N-(5'-phosphoribosyl)-anthranilate → 1-(o-carboxyphenylamino)-1'-deoxyribulose-5'-phosphate
Location: chloroplast
Catalysed by: KN539842.1_FG004, phosphoribosylanthranilate isomerase activity (EC 5.3.1.24)
Where:
  1-(o-carboxyphenylamino)-1'-deoxyribulose-5'-phosphate = 1-(2-carboxyphenylamino)-1-deoxy-D-ribulose 5-phosphate
Followed by: step 4

4. indole-3-glycerol-phosphate synthase
Equation: 1-(o-carboxyphenylamino)-1'-deoxyribulose-5'-phosphate → CO2 + H2O + indole-3-glycerol-phosphate
Location: chloroplast
Catalysed by: KN540441.1_FG001, indole-3-glycerol-phosphate synthase activity (EC 4.1.1.48)
Where:
  indole-3-glycerol-phosphate = 1-C-(indol-3-yl)glycerol 3-phosphate
Followed by: step 5

5. Indole-3-glycerol-phosphate lyase
Equation: indole-3-glycerol-phosphate → D-glyceraldehyde-3-phosphate + indole
Location: chloroplast
Catalysed by: tryptophan synthase, indole-3-glycerol-phosphate lyase activity (EC 4.1.2.8)
Where:
  D-glyceraldehyde-3-phosphate = glyceraldehyde 3-phosphate
  indole = 1H-indole
  tryptophan synthase = complex of tryptophan synthase alpha-subunit (Os03g0797300), Ghost homologue of tryptophan synthase beta subunit
  tryptophan synthase alpha-subunit (Os03g0797300) = any of KN539640.1_FG003, KN538875.1_FG027, KN538875.1_FG029
Followed by: step 6

6. Tryptophan synthase
Equation: L-Ser + indole → H2O + L-Trp
Location: chloroplast
Catalysed by: tryptophan synthase, tryptophan synthase activity (EC 4.2.1.20)
Where:
  L-Ser = L-serine zwitterion
  L-Trp = L-tryptophan zwitterion

Members (11): AMDW01040903.1_FG001, KN538688.1_FG171, KN538736.1_FG010, KN538833.1_FG020, KN538875.1_FG027, KN538875.1_FG029, KN538930.1_FG016, KN539546.1_FG005, KN539640.1_FG003, KN539842.1_FG004, KN540441.1_FG001

Pathway: Tryptophan biosynthesis
Plant Reactome R-OLO-1119494; GO: L-tryptophan biosynthetic process (GO:0000162)

Parent pathway: Amino acid biosynthesis